Aminosugar metabolism in Lactobacillus equicursoris 66c
Subsystem of AGORA2 Lactobacillus equicursoris 66c, a genome-scale metabolic model of Lactobacillus equicursoris 66c, version 2.01. It holds 12 reactions and 16 genes.
Reactions are grouped by the subsystem they have in other AGORA2 strains.

- N-acetyl-D-glucosamine 6-phosphate(2-) + H2O -> Acetate + D-Glucosamine 6-phosphate in the cytoplasm. N-Acetylglucosamine-6-Phosphate Deacetylase (EC 3.5.1.25), encoded by BN146_RS10430.
- D-Glucosamine 6-phosphate + H2O -> D-Fructose 6-phosphate + Ammonium in the cytoplasm. Glucosamine-6-Phosphate Deaminase (EC 3.5.99.6), encoded by BN146_RS00975.
- D-Fructose 6-phosphate + L-glutamine -> D-Glucosamine 6-phosphate + L-glutamate in the cytoplasm. Glutamine-Fructose-6-Phosphate Transaminase (EC 2.6.1.16), encoded by BN146_RS05300 or BN146_RS06405.
- N,N-diacetylchitobiose + H2O <-> 2 N-acetyl-D-glucosamine in the cytoplasm. Hexosaminidase (EC 3.2.1.52), encoded by BN146_RS01305.
- N-Acetyl-D-glucosamine 1-phosphate + H+ + UTP -> Diphosphate + UDP-N-acetyl-alpha-D-glucosamine(2-) in the cytoplasm. UDP-N-Acetylglucosamine Diphosphorylase (EC 2.7.7.23), encoded by (BN146_RS05735 or BN146_RS04630) and (BN146_RS04630 or BN146_RS05735).
- UDP-N-acetyl-alpha-D-glucosamine(2-) <-> UDP-N-acetyl-D-mannosamine in the cytoplasm. UDP-N-acetylglucosamine 2-epimerase (EC 5.1.3.14), encoded by BN146_RS05590 or BN146_RS06695.
- UDP-N-acetyl-D-mannosamine + Undecaprenyl diphospho N-acetyl-glucosamine <-> N-Acetyl-beta-D-mannosaminyl-1,4-N-acetyl-D- glucosaminyldiphosphoundecaprenol + H+ + UDP in the cytoplasm. beta-1,4-N-acetylmannosaminyltransferase (EC 2.4.1.187), encoded by BN146_RS05095 or BN146_RS06200.
- H2O + UDP-N-acetyl-alpha-D-glucosamine(2-) <-> N-acetyl-D-mannosamine + H+ + UDP in the cytoplasm. UDP-N-acetyl-D-glucosamine 2-epimerase (Hydrolysis) (EC 3.2.1.183, 5.1.3.14, 5.1.3.7), encoded by BN146_RS05590 or BN146_RS06695.
- N-acetyl-D-mannosamine + ATP -> N-acetyl-D-mannosamine 6-phosphate(2-) + ADP + H+ in the cytoplasm. N-Acetyl-D-Mannosamine Kinase (EC 2.7.1.60), encoded by BN146_RS03620.
- UDP-N-acetyl-alpha-D-glucosamine(2-) <-> UDP-N-acetyl-D-galactosamine(2-) in the cytoplasm. UDP-N-Acetylglucosamine 4-Epimerase (EC 5.1.3.7), encoded by BN146_RS10285.
- Phosphoenolpyruvate + UDP-N-acetyl-alpha-D-glucosamine(2-) <-> phosphate + UDP-N-acetyl-3-O-(1-carboxyvinyl)-D-glucosamine in the cytoplasm. UDP-N-acetylglucosamine 1-carboxyvinyltransferase (EC 2.5.1.7), encoded by BN146_RS05770 or BN146_RS04665.
- UDP-D-galactose(2-) -> UDP-D-galacto-1,4-furanose in the cytoplasm. UDPgalactopyranose mutase (EC 5.4.99.9), encoded by BN146_RS01745.